Organism: Lacticaseibacillus saniviri JCM 17471 = DSM 24301. Proteins placed by automatic annotation (unreviewed entries).

Member: N-acetylglucosaminyldiphosphoundecaprenol N-acetyl-beta-D-mannosaminyltransferase (EC 2.4.1.187). Genes: IV56_GL002001 (A0A0R2MUJ9)
  UDP-N-acetyl-alpha-D-mannosamine + N-acetyl-alpha-D-glucosaminyl-di-trans,octa-cis-undecaprenyl diphosphate = N-acetyl-beta-D-mannosaminyl-(1->4)-N-acetyl-alpha-D-glucosaminyl di-trans,octa-cis-undecaprenyl diphosphate + UDP + H(+) [RHEA:16053]

Pathway: teichoic acid biosynthesis (cell wall biogenesis) in Lacticaseibacillus saniviri JCM 17471 = DSM 24301.
